Pathway: Renin-angiotensin system - Antechinus flavipes (yellow-footed antechinus)
KEGG pathway afz04614
Organism: Antechinus flavipes (yellow-footed antechinus) (Eukaryotes > Animals > Mammals > other Metatheria)
Derived from the reference map by orthology, which does not show that the pathway is active here.
Class: Organismal Systems > Endocrine system

The renin-angiotensin system (RAS) is a peptidergic system with endocrine characteristics regarding to the regulation of the blood pressure and hydro-electrolytic balance. In the classical RAS, the enzyme renin cleaves its substrate angiotensinogen (Agt) forming the decapeptide angiotensin I that is in turn cleaved by angiotensin-converting enzyme (ACE) to produce the angiotensin II (Ang II), a key player of this system. Ang II activates its AT1 receptor (AT1R), the principal receptor that mediates the majority of the known actions of Ang II in the kidney, including vasoconstriction, renal sodium (Na+) reabsorption, and aldosterone secretion, increasing blood pressure and contributing to the development of hypertension. In addition to (ACE)/Ang II/AT1R and AT2R axis, other signaling pathways in the RAS, such as ACE2/angiotensin-(1-7)/Mas and Ang IV/IRAP, and other active peptide of the RAS, with physiological relevance as Ang III, Ang A and alamandine, are now widely recognized.

Interactions and regulation (reference wiring, genes placed by orthology):
Angiotensin (1-7) activates 127562387 [MAS1].
Alamandine activates 127540257 [MRGPRD].
REN activates ATP6AP2.
Angiotensin II activates AGTR2 and AGTR1.
Angiotensin A activates AGTR2 and AGTR1.
Angiotensin IV activates LNPEP.
Angiotensin III activates AGTR2 and AGTR1.

Genes:
LNPEP (127559968): cystinyl aminopeptidase [K01257; EC 3.4.11.3]
127560404: angiotensin-converting enzyme-like isoform X1 [K01283; EC 3.4.15.1]
PRCP (127555133): lysosomal Pro-X carboxypeptidase [K01285; EC 3.4.16.2]
PREP (127562042): prolyl oligopeptidase [K01322; EC 3.4.21.26]
127550638: chymase-like [K01329; EC 3.4.21.39]
REN (127562675): renin [K01380; EC 3.4.23.15]
MME (127552807): neprilysin [K01389; EC 3.4.24.11]
THOP1 (127545129): thimet oligopeptidase [K01392; EC 3.4.24.15]
NLN (127558002): neurolysin [K01393; EC 3.4.24.16]
AGTR1 (127552968): type-1 angiotensin II receptor [K04166]
AGTR2 (127542653): angiotensin II receptor type 2 [K04167]
127562387: proto-oncogene Mas [K04303]
127540257: Mas-related G protein-coupled receptor member D [K08392]
CPA3 (127552965): carboxypeptidase A3 [K08780; EC 3.4.17.1]
ACE2 (127553615): angiotensin-converting enzyme 2 [K09708; EC 3.4.17.23]
AGT (127559679): angiotensinogen [K09821]
ANPEP (127551395): aminopeptidase N [K11140; EC 3.4.11.2]
ENPEP (127539935): glutamyl aminopeptidase [K11141; EC 3.4.11.7]
127547647: lysosomal protective protein-like [K13289; EC 3.4.16.5]
CTSA (127550767): lysosomal protective protein [K13289; EC 3.4.16.5]
ATP6AP2 (127553919): renin receptor [K19514]
